Dca5202 targets
Dianthus caryophyllus, PlantRegMap

Method: promoter scan with the factor's binding motif, no further support

Genes with the motif in their promoter (2358):
Dca10007, Dca10023, Dca10051, Dca10122, Dca10191, Dca10215, Dca10223, Dca10227, Dca10262, Dca10330, Dca10414, Dca10438, Dca10449, Dca10470, Dca10498, Dca10536, Dca10577, Dca10621, Dca10654, Dca10655, Dca10688, Dca1071, Dca10710, Dca10715, Dca10739,
Dca10770, Dca10835, Dca10837, Dca10865, Dca10867, Dca10915, Dca10978, Dca10987, Dca11040, Dca11043, Dca11053, Dca11073, Dca11100, Dca11143, Dca11148, Dca11156, Dca11180, Dca11189, Dca11208, Dca11281, Dca11306, Dca11308, Dca11309, Dca11325, Dca11371,
Dca11432, Dca11460, Dca11480, Dca11540, Dca11547, Dca11623, Dca11666, Dca11676, Dca11727, Dca11755, Dca1176, Dca11784, Dca11788, Dca11798, Dca11879, Dca11891, Dca11912, Dca11938, Dca12005, Dca12040, Dca12091, Dca12101, Dca12172, Dca12184, Dca12206,
Dca12207, Dca12268, Dca12276, Dca12289, Dca12330, Dca12359, Dca12360, Dca12361, Dca12441, Dca12442, Dca12445, Dca12498, Dca12511, Dca12561, Dca12562, Dca12585, Dca12604, Dca12614, Dca12616, Dca12618, Dca12704, Dca1271, Dca12759, Dca12791, Dca12802,
Dca12846, Dca12854, Dca12869, Dca12892, Dca1292, Dca12936, Dca12982, Dca13041, Dca13115, Dca13126, Dca13142, Dca13180, Dca13185, Dca13193, Dca13273, Dca13279, Dca13289, Dca13295, Dca1331, Dca13310, Dca13464, Dca13508, Dca13511, Dca13536, Dca13548,
Dca1355, Dca13552, Dca13567, Dca13593, Dca13648, Dca1366, Dca13729, Dca13733, Dca13738, Dca13856, Dca13858, Dca13863, Dca13880, Dca13885, Dca13900, Dca1391, Dca13949, Dca13970, Dca13973, Dca13987, Dca14039, Dca1409, Dca14135, Dca14151, Dca14170,
Dca14216, Dca14218, Dca14219, Dca14288, Dca14296, Dca14302, Dca14321, Dca14361, Dca14362, Dca14368, Dca14406, Dca14442, Dca14454, Dca14455, Dca14473, Dca14480, Dca1450, Dca14507, Dca14521, Dca1453, Dca14542, Dca14582, Dca14608, Dca14632, Dca14633,
Dca14670, Dca14690, Dca14726, Dca14763, Dca14777, Dca14802, Dca14823, Dca14834, Dca14852, Dca14859, Dca14862, Dca14905, Dca14922, Dca14935, Dca14972, Dca1498, Dca14994, Dca15, Dca15063, Dca15066, Dca15083, Dca15114, Dca15123, Dca15143, Dca15181,
Dca15216, Dca15290, Dca15315, Dca15320, Dca15346, Dca15366, Dca15400, Dca15428, Dca15429, Dca15543, Dca1556, Dca15587, Dca15651, Dca15658, Dca15666, Dca15700, Dca15781, Dca15806, Dca15810, Dca15862, Dca15867, Dca15894, Dca15895, Dca15907, Dca15922,
Dca15924, Dca15940, Dca15998, Dca16030, Dca16034, Dca16046, Dca16047, Dca16049, Dca16077, Dca16088, Dca16095, Dca16131, Dca16172, Dca16173, Dca16174, Dca16197, Dca16199, Dca16205, Dca16211, Dca16223, Dca16301, Dca16369, Dca16409, Dca16465, Dca16513,
Dca16527, Dca16538, Dca16548, Dca16613, Dca16621, Dca16652, Dca16700, Dca16745, Dca16753, Dca16759, Dca16771, Dca16784, Dca16814, Dca16815, Dca16816, Dca16847, Dca16869, Dca1687, Dca16934, Dca16951, Dca16955, Dca16983, Dca16991, Dca17008, Dca1702,
Dca17054, Dca17056, Dca17064, Dca17123, Dca17154, Dca1717, Dca17193, Dca17209, Dca17233, Dca17255, Dca17265, Dca17272, Dca17329, Dca17363, Dca17419, Dca1743, Dca17464, Dca17477, Dca17507, Dca17573, Dca17632, Dca17660, Dca1767, Dca17689, Dca17713,
Dca17733, Dca17796, Dca17813, Dca17830, Dca17845, Dca17867, Dca1789, Dca17960, Dca180, Dca18024, Dca181, Dca18105, Dca18149, Dca18155, Dca18215, Dca18249, Dca18276, Dca18277, Dca18321, Dca18355, Dca18359, Dca18388, Dca1840, Dca1841, Dca18414,
Dca18421, Dca18467, Dca18477, Dca1848, Dca18528, Dca18543, Dca18564, Dca18632, Dca18685, Dca18692, Dca18767, Dca18781, Dca18810, Dca18814, Dca18843, Dca18871, Dca1891, Dca18927, Dca18959, Dca19003, Dca19067, Dca19103, Dca19105, Dca1912, Dca19122,
Dca19170, Dca19176, Dca19212, Dca19223, Dca19240, Dca19259, Dca19285, Dca19299, Dca193, Dca19314, Dca19315, Dca19322, Dca19363, Dca19372, Dca19398, Dca19407, Dca19421, Dca19428, Dca19434, Dca19501, Dca19513, Dca19529, Dca19557, Dca19611, Dca19631,
Dca19671, Dca19696, Dca19707, Dca19710, Dca19763, Dca19769, Dca19789, Dca19798, Dca19808, Dca19812, Dca19816, Dca19818, Dca19820, Dca19832, Dca19833, Dca19883, Dca1992, Dca19920, Dca19925, Dca19926, Dca19928, Dca19973, Dca20016, Dca20023, Dca20031,
Dca20048, Dca2005, Dca20077, Dca20135, Dca20189, Dca20190, Dca20224, Dca20258, Dca20260, Dca20266, Dca20337, Dca20356, Dca20423, Dca20447, Dca2046, Dca20460, Dca20474, Dca20476, Dca20496, Dca20521, Dca20523, Dca20528, Dca20537, Dca20597, Dca20636,
Dca20669, Dca20670, Dca20768, Dca20779, Dca20781, Dca20810, Dca20824, Dca20829, Dca2086, Dca20882, Dca20888, Dca20915, Dca21003, Dca21006, Dca21007, Dca21011, Dca21014, Dca21029, Dca21046, Dca2109, Dca21113, Dca21177, Dca21216, Dca2122, Dca21233,
Dca21250, Dca21295, Dca21314, Dca21357, Dca21383, Dca21385, Dca21389, Dca21409, Dca21431, Dca21435, Dca2144, Dca21440, Dca21474, Dca21477, Dca21538, Dca21568, Dca21638, Dca21639, Dca21693, Dca21710, Dca2174, Dca21758, Dca21765, Dca21775, Dca21833,
Dca21877, Dca21927, Dca21932, Dca21934, Dca21936, Dca21959, Dca2199, Dca22051, Dca22125, Dca222, Dca22208, Dca22211, Dca22246, Dca22263, Dca22298, Dca22311, Dca22324, Dca22452, Dca22470, Dca22528, Dca22556, Dca22565, Dca22570, Dca2263, Dca22636,
Dca22642, Dca22704, Dca2275, Dca22769, Dca22813, Dca2282, Dca2288, Dca22889, Dca22904, Dca22928, Dca22944, Dca22972, Dca22978, Dca22998, Dca22999, Dca23000, Dca2304, Dca23055, Dca23166, Dca23192, Dca23231, Dca23277, Dca23296, Dca23303, Dca23370,
Dca23374, Dca23395, Dca23399, Dca23433, Dca23434, Dca23435, Dca23451, Dca23460, Dca23464, Dca23481, Dca23483, Dca23495, Dca23512, Dca23547, Dca23567, Dca23574, Dca23587, Dca23600, Dca2361, Dca23621, Dca23648, Dca23656, Dca23673, Dca23744, Dca23791,
Dca23821, Dca23823, Dca23860, Dca23866, Dca23878, Dca23906, Dca23940, Dca23944, Dca23945, Dca23951, Dca23961, Dca23972, Dca23984, Dca24000, Dca24041, Dca24069, Dca24082, Dca24134, Dca24143, Dca24148, Dca24172, Dca24180, Dca2419, Dca2420, Dca24250,
Dca24259, Dca24261, Dca24271, Dca24287, Dca24300, Dca24346, Dca2437, Dca2440, Dca24424, Dca24435, Dca24438, Dca24454, Dca24455, Dca24472, Dca24484, Dca24493, Dca24530, Dca24562, Dca24579, Dca2461, Dca24628, Dca24645, Dca24650, Dca24698, Dca24726,
Dca24738, Dca24749, Dca24750, Dca24771, Dca24800, Dca24833, Dca24834, Dca24841, Dca24935, Dca25015, Dca25034, Dca25057, Dca25084, Dca25104, Dca25108, Dca25125, Dca25136, Dca2516, Dca25167, Dca25205, Dca25208, Dca25251, Dca25253, Dca25263, Dca25299,
Dca25302, Dca25306, Dca25338, Dca25391, Dca25428, Dca25478, Dca25489, Dca25519, Dca25533, Dca25536, Dca25585, Dca25622, Dca25673, Dca25717, Dca25741, Dca25755, Dca25762, Dca25798, Dca25801, Dca25802, Dca25817, Dca25834, Dca25862, Dca25888, Dca25921,
Dca25957, Dca25987, Dca26062, Dca26076, Dca26141, Dca26149, Dca26166, Dca26195, Dca26203, Dca26222, Dca26253, Dca26314, Dca26334, Dca26350, Dca26374, Dca26391, Dca26405, Dca26407, Dca26464, Dca26487, Dca26497, Dca26513, Dca26515, Dca26524, Dca26591,
Dca26599, Dca2664, Dca26643, Dca26660, Dca26700, Dca2672, Dca26741, Dca26753, Dca26758, Dca26801, Dca26817, Dca26819, Dca26853, Dca26865, Dca26903, Dca26928, Dca26952, Dca26978, Dca2705, Dca27059, Dca2710, Dca27110, Dca27130, Dca27152, Dca27159,
Dca27166, Dca27186, Dca27263, Dca27303, Dca27304, Dca2731, Dca27324, Dca2735, Dca27388, Dca27391, Dca27447, Dca27477, Dca27478, Dca2754, Dca27540, Dca27547, Dca2756, Dca27571, Dca27589, Dca27599, Dca27614, Dca27624, Dca27625, Dca27654, Dca27660,
Dca27683, Dca27687, Dca27696, Dca2770, Dca27790, Dca27806, Dca27807, Dca27885, Dca27887, Dca2795, Dca27972, Dca27973, Dca27974, Dca27982, Dca28116, Dca28131, Dca28170, Dca28205, Dca28218, Dca28237, Dca28253, Dca28268, Dca28285, Dca28326, Dca28327,
Dca28337, Dca28396, Dca28410, Dca28499, Dca28504, Dca28528, Dca28540, Dca28579, Dca28583, Dca2859, Dca28591, Dca28594, Dca28606, Dca28612, Dca28629, Dca2868, Dca28680, Dca28714, Dca2877, Dca2881, Dca28843, Dca28876, Dca28891, Dca28909, Dca28932,
Dca28986, Dca2899, Dca2900, Dca29000, Dca29005, Dca29027, Dca29033, Dca2904, Dca2910, Dca29100, Dca29113, Dca29148, Dca29155, Dca29163, Dca29240, Dca29259, Dca29270, Dca29272, Dca29281, Dca29299, Dca2930, Dca29360, Dca29365, Dca29371, Dca29406,
Dca29440, Dca29447, Dca2945, Dca29470, Dca29480, Dca29502, Dca29508, Dca29516, Dca29524, Dca29563, Dca29565, Dca29636, Dca29647, Dca29648, Dca29649, Dca29684, Dca29686, Dca29748, Dca29749, Dca29758, Dca29803, Dca29814, Dca2982, Dca29843, Dca29890,
Dca29891, Dca29918, Dca2995, Dca29996, Dca30006, Dca30017, Dca30031, Dca30033, Dca3013, Dca30186, Dca30230, Dca30301, Dca30313, Dca30344, Dca30381, Dca30382, Dca3041, Dca3045, Dca30454, Dca30490, Dca30499, Dca3051, Dca30514, Dca30548, Dca30609,
Dca30626, Dca30634, Dca30639, Dca30641, Dca30646, Dca3068, Dca3069, Dca30708, Dca3073, Dca30740, Dca30769, Dca30800, Dca30808, Dca30878, Dca30883, Dca30894, Dca30902, Dca30915, Dca30935, Dca31010, Dca31015, Dca3102, Dca31036, Dca31113, Dca31127,
Dca31137, Dca31158, Dca31159, Dca31163, Dca31165, Dca31168, Dca31186, Dca31191, Dca31282, Dca31285, Dca31293, Dca31311, Dca3135, Dca31408, Dca31424, Dca3145, Dca31483, Dca31565, Dca31570, Dca31593, Dca31605, Dca31615, Dca31652, Dca31672, Dca31707,
Dca31763, Dca31791, Dca31867, Dca31926, Dca32019, Dca32081, Dca32107, Dca32116, Dca32146, Dca32148, Dca32152, Dca32158, Dca32177, Dca32249, Dca32285, Dca32336, Dca32346, Dca3235, Dca32408, Dca32428, Dca32438, Dca32503, Dca32521, Dca3253, Dca32561,
Dca32562, Dca32567, Dca32585, Dca3266, Dca32664, Dca32725, Dca3278, Dca32784, Dca32815, Dca32822, Dca32825, Dca32890, Dca329, Dca32964, Dca32965, Dca32974, Dca32977, Dca32978, Dca32981, Dca32995, Dca330, Dca33026, Dca33032, Dca33047, Dca33070,
Dca3311, Dca33164, Dca33170, Dca33189, Dca33206, Dca33216, Dca33219, Dca3323, Dca33284, Dca33297, Dca33310, Dca3332, Dca33335, Dca33346, Dca3340, Dca33407, Dca33442, Dca33492, Dca33531, Dca33558, Dca3356, Dca33564, Dca33571, Dca33638, Dca33700,
Dca33717, Dca33725, Dca33726, Dca33731, Dca33747, Dca33749, Dca3375, Dca33783, Dca33790, Dca33817, Dca33819, Dca33821, Dca33851, Dca33863, Dca33889, Dca3389, Dca3396, Dca33966, Dca33979, Dca33982, Dca34008, Dca34015, Dca34046, Dca34180, Dca34181,
Dca34259, Dca3428, Dca34287, Dca34337, Dca34382, Dca34427, Dca34429, Dca3448, Dca34498, Dca34505, Dca34511, Dca34559, Dca3462, Dca34641, Dca34686, Dca34713, Dca34799, Dca34801, Dca34815, Dca34817, Dca34831, Dca34866, Dca34867, Dca34868, Dca34869,
Dca34870, Dca34895, Dca34918, Dca34949, Dca34969, Dca34992, Dca34995, Dca35004, Dca3510, Dca35148, Dca352, Dca35201, Dca35219, Dca35232, Dca35245, Dca35252, Dca35276, Dca35291, Dca3531, Dca35334, Dca35380, Dca35391, Dca35409, Dca35414, Dca35483,
Dca35497, Dca35505, Dca35506, Dca35542, Dca35559, Dca35579, Dca35619, Dca35621, Dca35631, Dca35697, Dca35700, Dca35705, Dca35742, Dca3577, Dca35795, Dca358, Dca35820, Dca35854, Dca35875, Dca35923, Dca35928, Dca36012, Dca36041, Dca36050, Dca36104,
Dca36120, Dca36198, Dca3620, Dca36221, Dca36240, Dca36248, Dca36350, Dca36369, Dca36392, Dca364, Dca36426, Dca36438, Dca36455, Dca36491, Dca36538, Dca36568, Dca36617, Dca36662, Dca367, Dca36701, Dca36702, Dca36710, Dca36741, Dca36801, Dca36839,
Dca36853, Dca36879, Dca36881, Dca36948, Dca3696, Dca36999, Dca37012, Dca37050, Dca37139, Dca37149, Dca37150, Dca37202, Dca37211, Dca37237, Dca37249, Dca37324, Dca37348, Dca3737, Dca3739, Dca37444, Dca37461, Dca37487, Dca37494, Dca37501, Dca37505,
Dca37508, Dca37528, Dca37530, Dca37541, Dca3755, Dca37555, Dca37603, Dca3762, Dca37627, Dca37632, Dca37642, Dca37653, Dca3767, Dca37750, Dca37765, Dca3778, Dca37780, Dca37781, Dca37794, Dca37800, Dca37874, Dca37889, Dca37907, Dca37969, Dca38000,
Dca38001, Dca38027, Dca38029, Dca38040, Dca38053, Dca38054, Dca38063, Dca38086, Dca38087, Dca3810, Dca38148, Dca382, Dca3821, Dca38211, Dca38213, Dca38245, Dca38253, Dca38257, Dca38258, Dca38301, Dca38315, Dca38340, Dca38372, Dca38451, Dca38475,
Dca3854, Dca38572, Dca38601, Dca3865, Dca38681, Dca38734, Dca38763, Dca38768, Dca38832, Dca38867, Dca38870, Dca38893, Dca38894, Dca38898, Dca38908, Dca3894, Dca38954, Dca38964, Dca38966, Dca38999, Dca39008, Dca39084, Dca39116, Dca39207, Dca39237,
Dca39239, Dca39244, Dca39245, Dca39252, Dca39273, Dca39295, Dca39309, Dca39321, Dca39328, Dca39345, Dca39346, Dca39357, Dca39387, Dca39419, Dca39542, Dca3959, Dca39603, Dca39672, Dca39673, Dca3971, Dca39714, Dca39804, Dca39849, Dca39871, Dca39878,
Dca39880, Dca39887, Dca39906, Dca39966, Dca39985, Dca39989, Dca40002, Dca40074, Dca40103, Dca4012, Dca40218, Dca40301, Dca40325, Dca40384, Dca40405, Dca40411, Dca40445, Dca40450, Dca40455, Dca40468, Dca40530, Dca40557, Dca40579, Dca40582, Dca40653,
Dca40709, Dca40710, Dca4073, Dca40737, Dca4076, Dca40769, Dca40770, Dca40780, Dca408, Dca40802, Dca40805, Dca40806, Dca40813, Dca40875, Dca40958, Dca40980, Dca41009, Dca41012, Dca41031, Dca41059, Dca41060, Dca41070, Dca4114, Dca41151, Dca41181,
Dca41231, Dca41257, Dca41277, Dca41278, Dca41283, Dca41322, Dca41372, Dca41384, Dca41438, Dca41453, Dca41503, Dca41517, Dca41532, Dca4156, Dca41598, Dca41600, Dca41629, Dca41682, Dca41696, Dca41704, Dca41711, Dca41753, Dca41756, Dca41778, Dca41787,
Dca41835, Dca41850, Dca41862, Dca41906, Dca41952, Dca41957, Dca42024, Dca42039, Dca42043, Dca42151, Dca4216, Dca42160, Dca42162, Dca42185, Dca42211, Dca42251, Dca42268, Dca42287, Dca42305, Dca42306, Dca42340, Dca42342, Dca42361, Dca42421, Dca42455,
Dca42510, Dca42582, Dca42634, Dca42635, Dca42640, Dca42648, Dca42769, Dca42777, Dca42781, Dca42788, Dca42814, Dca4282, Dca42893, Dca42942, Dca42945, Dca42961, Dca42970, Dca42991, Dca43016, Dca43073, Dca43078, Dca43104, Dca43143, Dca4315, Dca4316,
Dca43215, Dca43232, Dca43258, Dca43271, Dca43272, Dca43286, Dca433, Dca4335, Dca43396, Dca43398, Dca43402, Dca43435, Dca43437, Dca43468, Dca4354, Dca43553, Dca43564, Dca43577, Dca43593, Dca43599, Dca4360, Dca43687, Dca43692, Dca43705, Dca4372,
Dca43797, Dca43840, Dca43856, Dca43865, Dca4396, Dca4397, Dca43987, Dca44032, Dca44033, Dca4404, Dca44040, Dca44163, Dca44165, Dca44168, Dca44173, Dca44175, Dca44214, Dca44221, Dca44253, Dca44256, Dca4427, Dca4428, Dca4429, Dca44292, Dca44345,
Dca44357, Dca44379, Dca44395, Dca444, Dca44408, Dca44433, Dca4444, Dca44479, Dca44482, Dca44491, Dca44562, Dca44628, Dca44634, Dca44645, Dca44677, Dca44779, Dca44811, Dca44827, Dca44841, Dca44861, Dca44871, Dca44880, Dca44901, Dca44911, Dca44954,
Dca44960, Dca44967, Dca44969, Dca44970, Dca44976, Dca44984, Dca45033, Dca45041, Dca4507, Dca45073, Dca45083, Dca45124, Dca45143, Dca45187, Dca45198, Dca45202, Dca45215, Dca4522, Dca45228, Dca45303, Dca45334, Dca45340, Dca45367, Dca45388, Dca45447,
Dca45454, Dca4547, Dca45472, Dca45473, Dca45539, Dca45547, Dca45572, Dca45581, Dca45590, Dca45612, Dca45630, Dca45641, Dca45660, Dca45661, Dca45715, Dca45722, Dca45759, Dca45775, Dca45806, Dca45813, Dca45823, Dca45827, Dca4584, Dca45911, Dca45933,
Dca45972, Dca45974, Dca45979, Dca46040, Dca4609, Dca46092, Dca46095, Dca46107, Dca46125, Dca46126, Dca46191, Dca46196, Dca46223, Dca46226, Dca4623, Dca46246, Dca46249, Dca46251, Dca46255, Dca46288, Dca46304, Dca46390, Dca46394, Dca46454, Dca46463,
Dca46475, Dca4649, Dca46496, Dca46498, Dca46523, Dca46535, Dca46543, Dca46548, Dca46558, Dca46568, Dca46588, Dca46606, Dca46611, Dca46714, Dca46722, Dca46756, Dca46789, Dca46836, Dca46860, Dca46884, Dca46887, Dca46893, Dca46915, Dca46941, Dca46955,
Dca46966, Dca46967, Dca46970, Dca4698, Dca46997, Dca47001, Dca47002, Dca47006, Dca47021, Dca47025, Dca47047, Dca4706, Dca47089, Dca47090, Dca4712, Dca47146, Dca47150, Dca47217, Dca47218, Dca47258, Dca47309, Dca47320, Dca47332, Dca4734, Dca47345,
Dca47412, Dca47466, Dca4748, Dca47517, Dca47522, Dca4755, Dca47550, Dca47563, Dca47567, Dca47608, Dca4761, Dca47633, Dca47654, Dca47677, Dca47678, Dca47689, Dca47718, Dca4776, Dca47821, Dca47822, Dca47846, Dca47867, Dca47880, Dca4791, Dca47921,
Dca47956, Dca48010, Dca48016, Dca48019, Dca48040, Dca4806, Dca48083, Dca48116, Dca48146, Dca48154, Dca48175, Dca48258, Dca48274, Dca4840, Dca48491, Dca48518, Dca48525, Dca48526, Dca48541, Dca48544, Dca48581, Dca48599, Dca48651, Dca48654, Dca48661,
Dca48680, Dca48685, Dca4872, Dca48728, Dca48785, Dca4881, Dca48876, Dca48882, Dca48911, Dca48922, Dca48927, Dca48981, Dca49071, Dca49084, Dca49104, Dca49105, Dca49153, Dca49165, Dca49199, Dca49202, Dca49213, Dca49229, Dca49231, Dca49265, Dca49271,
Dca49275, Dca49276, Dca4929, Dca49335, Dca49404, Dca4944, Dca49446, Dca49466, Dca49468, Dca4947, Dca49476, Dca49506, Dca49508, Dca49514, Dca49532, Dca49542, Dca49566, Dca49590, Dca4968, Dca49759, Dca4976, Dca4978, Dca49809, Dca49812, Dca49832,
Dca49861, Dca49862, Dca49925, Dca49939, Dca50, Dca50004, Dca50031, Dca50038, Dca50052, Dca50059, Dca50060, Dca50066, Dca50083, Dca50204, Dca50213, Dca5024, Dca50241, Dca50271, Dca50295, Dca503, Dca50312, Dca50314, Dca50331, Dca50336, Dca50345,
Dca50361, Dca50363, Dca50393, Dca50400, Dca5041, Dca50444, Dca50458, Dca50459, Dca50469, Dca50503, Dca50517, Dca50533, Dca50572, Dca50596, Dca50680, Dca5069, Dca5070, Dca50716, Dca50723, Dca50779, Dca50801, Dca50812, Dca50851, Dca50852, Dca50896,
Dca50939, Dca50940, Dca50988, Dca51, Dca5108, Dca51190, Dca51192, Dca51194, Dca5121, Dca5123, Dca5126, Dca51270, Dca51299, Dca51321, Dca51322, Dca51335, Dca51362, Dca51379, Dca51393, Dca51398, Dca51399, Dca51422, Dca51436, Dca51530, Dca51546,
Dca51588, Dca51615, Dca51675, Dca51692, Dca51736, Dca51737, Dca51761, Dca51764, Dca51787, Dca51815, Dca51851, Dca51861, Dca51904, Dca51971, Dca51998, Dca52025, Dca52088, Dca52141, Dca52156, Dca52238, Dca52254, Dca52376, Dca52381, Dca52400, Dca52401,
Dca52412, Dca52418, Dca52458, Dca52460, Dca52463, Dca52465, Dca52471, Dca52492, Dca52546, Dca52556, Dca5256, Dca52579, Dca52626, Dca52643, Dca52698, Dca52708, Dca5271, Dca52722, Dca52756, Dca52827, Dca52886, Dca52898, Dca52905, Dca52918, Dca52921,
Dca52931, Dca52932, Dca52939, Dca53018, Dca5302, Dca53021, Dca53043, Dca53096, Dca53108, Dca5311, Dca53111, Dca53113, Dca53180, Dca53228, Dca53248, Dca53249, Dca53269, Dca53274, Dca53287, Dca5331, Dca5336, Dca5342, Dca53433, Dca53454, Dca5347,
Dca53580, Dca53581, Dca53636, Dca53637, Dca53700, Dca53721, Dca53796, Dca5380, Dca53807, Dca53812, Dca53840, Dca53855, Dca53896, Dca53942, Dca53952, Dca53975, Dca54013, Dca54017, Dca54025, Dca54076, Dca54081, Dca54136, Dca54160, Dca54202, Dca54209,
Dca5424, Dca54254, Dca54287, Dca54376, Dca5439, Dca54414, Dca54451, Dca54452, Dca54454, Dca54506, Dca54580, Dca54584, Dca54594, Dca54599, Dca54632, Dca54642, Dca54655, Dca54669, Dca54671, Dca54677, Dca54687, Dca54704, Dca54761, Dca54767, Dca54778,
Dca54797, Dca54809, Dca54811, Dca54837, Dca54864, Dca54872, Dca54924, Dca54925, Dca54939, Dca54981, Dca55, Dca55022, Dca55029, Dca55033, Dca55088, Dca55163, Dca55166, Dca55173, Dca55179, Dca55199, Dca55281, Dca55292, Dca55314, Dca55342, Dca55343,
Dca55367, Dca55386, Dca55394, Dca55415, Dca55427, Dca55441, Dca55473, Dca55478, Dca55499, Dca55510, Dca5552, Dca55572, Dca55592, Dca55601, Dca55604, Dca55606, Dca55664, Dca55710, Dca55715, Dca55718, Dca55727, Dca55748, Dca5575, Dca55763, Dca55765,
Dca55766, Dca55775, Dca55785, Dca55846, Dca55886, Dca5593, Dca55937, Dca55942, Dca55953, Dca55960, Dca5600, Dca56007, Dca56030, Dca56070, Dca56090, Dca56107, Dca56108, Dca5616, Dca56170, Dca56172, Dca56218, Dca56219, Dca56247, Dca56248, Dca5625,
Dca56276, Dca5629, Dca56369, Dca5638, Dca56430, Dca56473, Dca56482, Dca56486, Dca56495, Dca56505, Dca56526, Dca56536, Dca56575, Dca5662, Dca5663, Dca56660, Dca56714, Dca56737, Dca56756, Dca56772, Dca56793, Dca56807, Dca56819, Dca56821, Dca5684,
Dca56854, Dca56868, Dca56874, Dca56906, Dca56978, Dca56980, Dca5700, Dca57028, Dca57063, Dca57066, Dca57077, Dca57082, Dca57089, Dca57092, Dca5710, Dca57101, Dca57104, Dca57120, Dca57135, Dca57179, Dca57185, Dca57200, Dca57216, Dca57219, Dca5726,
Dca57280, Dca57374, Dca57427, Dca57445, Dca5745, Dca5748, Dca57497, Dca57507, Dca5751, Dca57559, Dca57575, Dca57637, Dca57639, Dca57653, Dca57685, Dca57699, Dca57804, Dca57815, Dca57894, Dca57897, Dca5791, Dca57917, Dca57943, Dca5799, Dca57993,
Dca58008, Dca58022, Dca58041, Dca58049, Dca58066, Dca58069, Dca58070, Dca58094, Dca5811, Dca5813, Dca58150, Dca58181, Dca58188, Dca58189, Dca58216, Dca58269, Dca58273, Dca58282, Dca58306, Dca58322, Dca58339, Dca58340, Dca58446, Dca58456, Dca58477,
Dca58490, Dca58562, Dca58601, Dca58639, Dca5864, Dca58646, Dca58654, Dca58671, Dca58694, Dca58719, Dca58755, Dca58756, Dca58800, Dca58814, Dca58834, Dca58855, Dca58861, Dca58896, Dca58937, Dca59002, Dca59023, Dca59039, Dca59092, Dca59111, Dca59134,
Dca59153, Dca5916, Dca59161, Dca59172, Dca59177, Dca59181, Dca59233, Dca59267, Dca59271, Dca59331, Dca59359, Dca59400, Dca5943, Dca59454, Dca59468, Dca59487, Dca59488, Dca59492, Dca59497, Dca59529, Dca5954, Dca5962, Dca59638, Dca59706, Dca59719,
Dca59753, Dca59778, Dca59828, Dca59829, Dca5988, Dca59910, Dca59918, Dca5992, Dca59935, Dca59937, Dca59955, Dca59958, Dca60009, Dca60054, Dca60128, Dca60150, Dca60155, Dca60163, Dca60174, Dca60207, Dca60210, Dca60217, Dca6022, Dca60248, Dca60260,
Dca60269, Dca60312, Dca60346, Dca6040, Dca6041, Dca60419, Dca60433, Dca60439, Dca60449, Dca60476, Dca60549, Dca60569, Dca60596, Dca60670, Dca60684, Dca60732, Dca60799, Dca60847, Dca60852, Dca60882, Dca60905, Dca60918, Dca60951, Dca60976, Dca60989,
Dca61, Dca6106, Dca61083, Dca61092, Dca61115, Dca61127, Dca61151, Dca6116, Dca61171, Dca61202, Dca61227, Dca61261, Dca61267, Dca61303, Dca6132, Dca61338, Dca61362, Dca61403, Dca61419, Dca61437, Dca61466, Dca61481, Dca61490, Dca61496, Dca61498,
Dca61539, Dca61570, Dca61575, Dca61597, Dca61598, Dca61605, Dca61618, Dca61634, Dca6164, Dca61643, Dca61645, Dca61649, Dca61669, Dca61672, Dca6170, Dca61717, Dca61728, Dca61731, Dca61743, Dca61771, Dca6178, Dca61792, Dca61807, Dca61808, Dca61855,
Dca61899, Dca61906, Dca61925, Dca61965, Dca61998, Dca62040, Dca62044, Dca62087, Dca6209, Dca62108, Dca6211, Dca62160, Dca62176, Dca62187, Dca62195, Dca62197, Dca62200, Dca62216, Dca62272, Dca62286, Dca62294, Dca62300, Dca62305, Dca62311, Dca62388,
Dca62409, Dca62420, Dca62428, Dca62429, Dca62432, Dca62489, Dca62543, Dca62568, Dca6264, Dca6328, Dca6357, Dca6378, Dca639, Dca6439, Dca6452, Dca6473, Dca6500, Dca654, Dca6547, Dca6563, Dca6595, Dca6631, Dca6677, Dca6712, Dca6718,
Dca6760, Dca6790, Dca6799, Dca6805, Dca6812, Dca683, Dca6870, Dca691, Dca692, Dca6960, Dca7066, Dca7067, Dca7081, Dca7089, Dca7130, Dca7145, Dca7151, Dca7161, Dca7180, Dca7182, Dca7184, Dca7189, Dca720, Dca7247, Dca7248,
Dca7259, Dca7284, Dca73, Dca7300, Dca7331, Dca7372, Dca7378, Dca7396, Dca7406, Dca7443, Dca7495, Dca7533, Dca7547, Dca7579, Dca7587, Dca7660, Dca7666, Dca7702, Dca7740, Dca7814, Dca783, Dca7852, Dca7862, Dca7868, Dca7915,
Dca7918, Dca7994, Dca8004, Dca8011, Dca8014, Dca8031, Dca805, Dca8056, Dca8133, Dca8164, Dca8262, Dca8369, Dca843, Dca8452, Dca8461, Dca8474, Dca8526, Dca857, Dca8603, Dca8670, Dca8687, Dca8708, Dca871, Dca8724, Dca8741,
Dca8796, Dca8809, Dca8830, Dca8870, Dca8872, Dca8886, Dca8898, Dca8902, Dca8909, Dca8974, Dca8992, Dca8999, Dca9018, Dca9102, Dca9132, Dca9133, Dca9144, Dca9214, Dca9219, Dca9235, Dca9293, Dca9306, Dca9309, Dca9311, Dca9317,
Dca9332, Dca934, Dca9353, Dca9421, Dca9464, Dca9465, Dca9471, Dca9514, Dca9524, Dca9536, Dca9546, Dca955, Dca9551, Dca9562, Dca9578, Dca9639, Dca9657, Dca9667, Dca9671, Dca9683, Dca973, Dca9739, Dca9787, Dca9803, Dca9804,
Dca9808, Dca983, Dca9849, Dca9880, Dca989, Dca9891, Dca9921, Dca9966
